Pyruvate metabolism in Lactobacillus delbrueckii subsp delbrueckii DSM 20074
Subsystem of AGORA2 Lactobacillus delbrueckii subsp delbrueckii DSM 20074, a genome-scale metabolic model of Lactobacillus delbrueckii subsp delbrueckii DSM 20074, version 2.01. It holds 13 reactions and 18 genes.
Reactions are grouped by the subsystem they have in other AGORA2 strains.

1. acetaldehyde dehydrogenase (acetylating) (ACALD), EC 1.2.1.10
   Acetaldehyde + CoA + NAD+ ⇌ Acetyl-CoA + H+ + NADH  (cytoplasm)
   Genes: Lactobacillus_delbrueckii_subsp_delbrueckii_DSM_20074.RAST.CDS.1111 or Lactobacillus_delbrueckii_subsp_delbrueckii_DSM_20074.RAST.CDS.420

2. Acetyl-CoA:carbon-dioxide ligase (ADP-forming) (ACCOACL), EC 6.4.1.2
   Acetyl-CoA + Carboxybiotin-carboxyl-carrier protein → Holocarboxylase (biotin covalent bound to Lys residue of apoC) + Malonyl-CoA  (cytoplasm)
   Genes: Lactobacillus_delbrueckii_subsp_delbrueckii_DSM_20074.RAST.CDS.412 and Lactobacillus_delbrueckii_subsp_delbrueckii_DSM_20074.RAST.CDS.413

3. phosphotransacetylase (PTAr), EC 2.3.1.8
   Acetyl-CoA + phosphate ⇌ Acetyl phosphate + CoA  (cytoplasm)
   Genes: Lactobacillus_delbrueckii_subsp_delbrueckii_DSM_20074.RAST.CDS.159

4. acetate kinase (ACKr), EC 2.7.2.1
   Acetate + ATP ⇌ Acetyl phosphate + ADP  (cytoplasm)
   Genes: Lactobacillus_delbrueckii_subsp_delbrueckii_DSM_20074.RAST.CDS.196

5. alcohol dehydrogenase (glycerol) (ALCD19), EC 1.1.1.1
   D-Glyceraldehyde + H+ + NADH ⇌ Glycerol + NAD+  (cytoplasm)
   Genes: Lactobacillus_delbrueckii_subsp_delbrueckii_DSM_20074.RAST.CDS.420 or Lactobacillus_delbrueckii_subsp_delbrueckii_DSM_20074.RAST.CDS.514 or Lactobacillus_delbrueckii_subsp_delbrueckii_DSM_20074.RAST.CDS.1111

6. D-Lactate dehydrogenase irreversible (D_LACD), EC 1.1.2.4, 1.1.2.5
   2 Ferricytochrome c + D-lactate → 2 Ferrocytochrome C + 2 H+ + Pyruvate  (cytoplasm)
   Genes: Lactobacillus_delbrueckii_subsp_delbrueckii_DSM_20074.RAST.CDS.1369 or Lactobacillus_delbrueckii_subsp_delbrueckii_DSM_20074.RAST.CDS.1627 or Lactobacillus_delbrueckii_subsp_delbrueckii_DSM_20074.RAST.CDS.477 or Lactobacillus_delbrueckii_subsp_delbrueckii_DSM_20074.RAST.CDS.302 or Lactobacillus_delbrueckii_subsp_delbrueckii_DSM_20074.RAST.CDS.304

7. D-Lactate Dehydrogenase (LDH_D), EC 1.1.1.28
   D-lactate + NAD+ ⇌ H+ + NADH + Pyruvate  (cytoplasm)
   Genes: Lactobacillus_delbrueckii_subsp_delbrueckii_DSM_20074.RAST.CDS.1369 or Lactobacillus_delbrueckii_subsp_delbrueckii_DSM_20074.RAST.CDS.1627 or Lactobacillus_delbrueckii_subsp_delbrueckii_DSM_20074.RAST.CDS.477 or Lactobacillus_delbrueckii_subsp_delbrueckii_DSM_20074.RAST.CDS.302 or Lactobacillus_delbrueckii_subsp_delbrueckii_DSM_20074.RAST.CDS.304

8. pyruvate oxidase (PYROX), EC 1.2.3.3
   H+ + O2 + phosphate + Pyruvate → Acetyl phosphate + CO2 + Hydrogen peroxide  (cytoplasm)
   Genes: Lactobacillus_delbrueckii_subsp_delbrueckii_DSM_20074.RAST.CDS.985 or Lactobacillus_delbrueckii_subsp_delbrueckii_DSM_20074.RAST.CDS.1536

9. D-lactate dehydrogenase (LDH_D2), EC 1.1.2.4
   D-lactate + Ubiquinone-8 → Pyruvate + Ubiquinol-8  (cytoplasm)
   Genes: Lactobacillus_delbrueckii_subsp_delbrueckii_DSM_20074.RAST.CDS.1627 or Lactobacillus_delbrueckii_subsp_delbrueckii_DSM_20074.RAST.CDS.477 or Lactobacillus_delbrueckii_subsp_delbrueckii_DSM_20074.RAST.CDS.302 or Lactobacillus_delbrueckii_subsp_delbrueckii_DSM_20074.RAST.CDS.304 or Lactobacillus_delbrueckii_subsp_delbrueckii_DSM_20074.RAST.CDS.1369

10. L-Lactate dehydrogenase, irreversible (L_LACD)
   2 Ferricytochrome c + L-lactate → 2 Ferrocytochrome C + 2 H+ + Pyruvate  (cytoplasm)
   Genes: Lactobacillus_delbrueckii_subsp_delbrueckii_DSM_20074.RAST.CDS.1645 or Lactobacillus_delbrueckii_subsp_delbrueckii_DSM_20074.RAST.CDS.1620

11. L-Lactate dehydrogenase (ubiquinone) (L_LACD2), EC 1.1.2.3
   L-lactate + Ubiquinone-8 → Pyruvate + Ubiquinol-8  (cytoplasm)
   Genes: Lactobacillus_delbrueckii_subsp_delbrueckii_DSM_20074.RAST.CDS.1645 or Lactobacillus_delbrueckii_subsp_delbrueckii_DSM_20074.RAST.CDS.1620

12. L-Lactate dehydrogenase (menaquinone) (L_LACD3), EC 1.1.2.3
   L-lactate + Menaquinone 8 → Menaquinol 8 + Pyruvate  (cytoplasm)
   Genes: Lactobacillus_delbrueckii_subsp_delbrueckii_DSM_20074.RAST.CDS.1645 or Lactobacillus_delbrueckii_subsp_delbrueckii_DSM_20074.RAST.CDS.1620

13. phosphoenolpyruvate carboxylase, reversible (PPCr), EC 4.1.1.31
   H+ + Oxaloacetate + phosphate ⇌ CO2 + H2O + Phosphoenolpyruvate  (cytoplasm)
   Genes: Lactobacillus_delbrueckii_subsp_delbrueckii_DSM_20074.RAST.CDS.1994 or Lactobacillus_delbrueckii_subsp_delbrueckii_DSM_20074.RAST.CDS.23

Genes: Lactobacillus_delbrueckii_subsp_delbrueckii_DSM_20074.RAST.CDS.1111, Lactobacillus_delbrueckii_subsp_delbrueckii_DSM_20074.RAST.CDS.420, Lactobacillus_delbrueckii_subsp_delbrueckii_DSM_20074.RAST.CDS.412, Lactobacillus_delbrueckii_subsp_delbrueckii_DSM_20074.RAST.CDS.413, Lactobacillus_delbrueckii_subsp_delbrueckii_DSM_20074.RAST.CDS.196, Lactobacillus_delbrueckii_subsp_delbrueckii_DSM_20074.RAST.CDS.514, Lactobacillus_delbrueckii_subsp_delbrueckii_DSM_20074.RAST.CDS.1369, Lactobacillus_delbrueckii_subsp_delbrueckii_DSM_20074.RAST.CDS.1627, Lactobacillus_delbrueckii_subsp_delbrueckii_DSM_20074.RAST.CDS.477, Lactobacillus_delbrueckii_subsp_delbrueckii_DSM_20074.RAST.CDS.302, Lactobacillus_delbrueckii_subsp_delbrueckii_DSM_20074.RAST.CDS.304, Lactobacillus_delbrueckii_subsp_delbrueckii_DSM_20074.RAST.CDS.1645, Lactobacillus_delbrueckii_subsp_delbrueckii_DSM_20074.RAST.CDS.1620, Lactobacillus_delbrueckii_subsp_delbrueckii_DSM_20074.RAST.CDS.1994, Lactobacillus_delbrueckii_subsp_delbrueckii_DSM_20074.RAST.CDS.23, Lactobacillus_delbrueckii_subsp_delbrueckii_DSM_20074.RAST.CDS.159, Lactobacillus_delbrueckii_subsp_delbrueckii_DSM_20074.RAST.CDS.985, Lactobacillus_delbrueckii_subsp_delbrueckii_DSM_20074.RAST.CDS.1536